KCNQ2 and KCNQ3-related epilepsy
Organism: Canis familiaris. WikiPathways WP5599.
This pathway was inferred from Homo sapiens pathway WP5599.gpml (WP5599_r142318) with a 90.0% conversion rate.
Classified as: disease pathway; neuron; cardiac muscle cell; smooth muscle cell

This pathway incorporates biological processes involved in KCNQ2- and KCNQ3-related epilepsies. The biomolecular interactions and epilepsy phenotypes around KCNQ2 and KCNQ3 are depicted.

Steps of the pathway:
- KCNQ1 -- KCNQ1 (PMID 16382104)
- KCNQ2 -- KCNQ2 (PMID 16382104)
- KCNQ3 -- KCNQ3 (PMID 16382104s)
- KCNQ4 -- KCNQ4 (PMID 16382104)
- KCNQ5 -- KCNQ5 (PMID 16382104)
- BACE1 binds SCN2A (PMID 17576410, 21182789)
- SCN2A -> SCN2A (transcription/translation) (PMID 37578743, 11144347)
- SCN2A -- Self-limited neonatal-infantile epilepsy (SLNIE)
- GABA stimulates (KCNQ3, KCNQ2) (PMID 35629827)
- SCN4B stimulates SCN2A (inhibited by PRRT2; PMID 24297919, 36441479)
- NEDD4L binds KCNQ3 (PMID 17322297)
- NEDD4L binds KCNQ5 (PMID 17322297)
- KCNQ3 -- Self-limited familial neonatal epilepsy (SLFNE) Self-limited familial infantile epilepsy (SLFIE) Neurodevelopmental disorder with/without seizures (NDD)
- KCNQ3 -> KCNQ3 (transcription/translation) (PMID 20940059, 16382104)
- KCNQ3 binds CALM1 (CALM2) (PMID 12223552)
- CALM1 (CALM2) binds SCN8A (PMID 29606593)
- CALM1 (CALM2) stimulates CAMK2A (PMID 18817731)
- CALM1 (CALM2) -> CALM1 (CALM2) (transcription/translation) (PMID 26969752)
- SCN8A -> SCN8A (transcription/translation) (PMID 24194747, 11144347)
- SCN8A -- Benign familial infantile epilepsy (BFIE)
- CALM1 (CALM2) binds SCN2A (PMID 34575961)
- CALM1 (CALM2) stimulates Ca²⁺ (PMID 11331200)
- CALM1 (CALM2) stimulates Ca²⁺ [endoplasmic reticulum] (PMID 11331200)
- Ca²⁺ stimulates PRKCE (PMID 10228151)
- PRKCE binds SNAP25 (PMID 20053906)
- Ca²⁺ [endoplasmic reticulum] inhibits (KCNQ3, KCNQ2) (PMID 26687932)
- Ca²⁺ [endoplasmic reticulum] stimulates PIP2 (PMID 26687932)
- PIP2 binds ANK3 (PMID 12670425)
- ANK3 binds (KCNQ3, KCNQ2) (PMID 16525039)
- KCNQ5 -- Benign familial neonatal-infantile epilepsy (BFNIE)
- KCNQ5 -> KCNQ5 (transcription/translation)
- PRRT2 binds (VAMP2, STX1A, SNAP25) (PMID 25194488, 26598493)
- GIGYF1 binds KCNQ2 (PMID 36950384)
- KCNQ2 -- Self-limited familial neonatal epilepsy (SLFNE) Neonatal-onset developmental and epileptic encephalopathy (NEO-DEE)
- KCNQ2 -> KCNQ2 (transcription/translation) (PMID 20940059, 16382104)
- FGF12 binds SCN2A (PMID 21566136)
- NEDD4 binds SCN2A (PMID 15548568)
- AKAP5 binds PRKACA
- AKAP5 binds KCNQ2 (PMID 20188672)
- AKAP5 binds PRKCE (PMID 9202019)
- AKAP5 binds CALM1 (CALM2) (PMID 9202019)
- PRKACA -> PKA (transcription/translation)
- (TRAPPC3, TRAPPC2, TRAPPC6B) stimulates RAB11A (PMID 33277614)
- RAB11A binds GLUT3 (PMID 25526803)
- GLUT3 binds glucose (PMID 18577699)
- FGF13 binds SCN2A (PMID 19406745)
- STX1A binds KCNQ2 (PMID 16169070)
- Neurodevelopmental disorder with epilepsy -- TRAPPC3 [golgi apparatus]
- TRAPPC3 [golgi apparatus] stimulates RAB1A (PMID 34229011)
- PRKCE -> PRKCE (transcription/translation) (PMID 27312950)
- DAG1 binds PRKCE (PMID 35577811)
- IP3 binds ITPR1 (PMID 32290556)
- ITPR1 stimulates Ca²⁺ [endoplasmic reticulum] (PMID 37393815)
- Intellectual disability with seizures * suspected proven in mice models (epileptic encelopathy) -- SNAP25

Also drawn, without a connecting line: KCNQ3; KCNQ2; Na⁺; TRAPPC2 [golgi apparatus]; TRAPPC6B [golgi apparatus]; VAMP2

Gene products (31): KCNQ5, BACE1, NEDD4L, RAB1A, SCN2A, KCNQ1, KCNQ3, TRAPPC3, PRKACA, CALM2, GIGYF1, AKAP5, VAMP2, DAG1, TRAPPC2, SCN8A, KCNQ2, ITPR1, SCN4B, NEDD4, TRAPPC6B, FGF13, ANK3, FGF12, STX1A, SNAP25, PRKCE, PRRT2, KCNQ4, CAMK2A, RAB11A

Small molecules: IP3 (CHEBI:16595), GABA (CHEBI:16865), Ca²⁺ (CHEBI:29108), glucose (CHEBI:17234), PIP2 (CHEBI:18348), Na⁺ (CHEBI:29101)

Diagram labels: mutations in the channels lead to phenotypically similiar epilepsies - BFNE and BFNIE; cardiac cells; excitatory and inhibitory neurons; sensory outer hair cells; smooth muscle tissue and CNS; voltage gated potassium ion channels; voltage gated sodium ion channels; ubiquitination; text description; physical binding; inhibition; phosphorylation; ion channel current; transporter interaction; ubiniquation; TRAPP complex; t-SNARE complex; phosphorylation at ser178; mice model trafficking; this binding activates PKC and translocates it at the membrane where it phosphorylates SNAP25; this binding occurs at the intracellular membrane; presynaptic terminal of inhibitory or excitatory neuron
References:
- Pan Z et al. (2006) A common ankyrin-G-based mechanism retains KCNQ and NaV channels at electrically active domains of the axon. J Neurosci. PMID 16525039
- Seiffert S et al. (2022) Modulating effects of FGF12 variants on Na(V)1.2 and Na(V)1.6 being associated with developmental and epileptic encephalopathy and Autism spectrum disorder: A case series. EBioMedicine. PMID 36029553
- Wang Y et al. (2024) A Novel Ubiquitin Ligase Adaptor PTPRN Suppresses Seizure Susceptibility through Endocytosis of Na(V)1.2 Sodium Channels. Adv Sci (Weinh). PMID 38874331
- Dvorak NM et al. (2021) Pharmacological Inhibition of Wee1 Kinase Selectively Modulates the Voltage-Gated Na(+) Channel 1.2 Macromolecular Complex. Cells. PMID 34831326
- Schoorlemmer J et al. (2001) Fibroblast growth factor homologous factors are intracellular signaling proteins. Curr Biol. PMID 11378392
- Katti SS et al. (2022) Structural anatomy of Protein Kinase C C1 domain interactions with diacylglycerol and other agonists. Nat Commun. PMID 35577811
- Baker MR et al. (2023) Understanding IP(3)R channels: From structural underpinnings to ligand-dependent conformational landscape. Cell Calcium. PMID 37393815
- Baek JH et al. (2014) Reciprocal changes in phosphorylation and methylation of mammalian brain sodium channels in response to seizures. J Biol Chem. PMID 24737319
- Simpson IA et al. (2008) The facilitative glucose transporter GLUT3: 20 years of distinction. Am J Physiol Endocrinol Metab. PMID 18577699
- Gambardella J et al. (2020) Inositol 1,4,5-Trisphosphate Receptors in Human Disease: A Comprehensive Update. J Clin Med. PMID 32290556
- Patel RR et al. (2016) Aberrant epilepsy-associated mutant Nav1.6 sodium channel activity can be targeted with cannabidiol. Brain. PMID 27267376
- Singh SP et al. (2022) Behavior of KCNQ Channels in Neural Plasticity and Motor Disorders. Membranes (Basel). PMID 35629827
- . PMID 20053906
- Butler KM et al. (2017) De novo and inherited SCN8A epilepsy mutations detected by gene panel analysis. Epilepsy Res. PMID 27875746
- Zybura AS et al. (2020) CaMKII enhances voltage-gated sodium channel Nav1.6 activity and neuronal excitability. J Biol Chem. PMID 32611770
- . PMID 18172504
- Ekberg J et al. (2007) Regulation of the voltage-gated K(+) channels KCNQ2/3 and KCNQ3/5 by ubiquitination.Novel role for Nedd4-2. J Biol Chem. PMID 17322297
- Solà C et al. (2001) The Ca2+/calmodulin system in neuronal hyperexcitability. Int J Biochem Cell Biol. PMID 11331200
- Johnson CN et al. (2018) A Mechanism of Calmodulin Modulation of the Human Cardiac Sodium Channel. Structure. PMID 29606593
- Kasteleijn-Nolst Trenité DG et al. (2015) Clinical and genetic analysis of a family with two rare reflex epilepsies. Seizure. PMID 26076849
- Veeramah KR et al. (2012) De novo pathogenic SCN8A mutation identified by whole-genome sequencing of a family quartet affected by infantile epileptic encephalopathy and SUDEP. Am J Hum Genet. PMID 22365152
- Ahn M et al. (2007) Regulation of Na(v)1.2 channels by brain-derived neurotrophic factor, TrkB, and associated Fyn kinase. J Neurosci. PMID 17959796
- Thompson CH et al. (2023) Epilepsy-associated SCN2A (NaV1.2) variants exhibit diverse and complex functional properties. J Gen Physiol. PMID 37578743
- Zybura AS et al. (2022) CaMKII Inhibition Attenuates Distinct Gain-of-Function Effects Produced by Mutant Nav1.6 Channels and Reduces Neuronal Excitability. Cells. PMID 35805192
- Küry S et al. (2017) De Novo Mutations in Protein Kinase Genes CAMK2A and CAMK2B Cause Intellectual Disability. Am J Hum Genet. PMID 29100089
- Rosker C et al. (2007) The TTX metabolite 4,9-anhydro-TTX is a highly specific blocker of the Na(v1.6) voltage-dependent sodium channel. Am J Physiol Cell Physiol. PMID 17522141
- Nobile C et al. (2014) PRRT2: a major cause of infantile epilepsy and other paroxysmal disorders of childhood. Prog Brain Res. PMID 25194488
- . PMID 25526803
- Rougier JS et al. (2005) Molecular determinants of voltage-gated sodium channel regulation by the Nedd4/Nedd4-like proteins. Am J Physiol Cell Physiol. PMID 15548568
- Cooper EC (2011) Made for "anchorin": Kv7.2/7.3 (KCNQ2/KCNQ3) channels and the modulation of neuronal excitability in vertebrate axons. Semin Cell Dev Biol. PMID 20940059
- Gutman GA et al. (2005) International Union of Pharmacology. LIII. Nomenclature and molecular relationships of voltage-gated potassium channels. Pharmacol Rev. PMID 16382104
- Penas C et al. (2015) GSK3 inhibitors stabilize Wee1 and reduce cerebellar granule cell progenitor proliferation. Cell Cycle. PMID 25616418
- Löwe J et al. (1999) Tubulin-like protofilaments in Ca2+-induced FtsZ sheets. EMBO J. PMID 10228151
- Ebrahimi-Fakhari D et al. (2015) The evolving spectrum of PRRT2-associated paroxysmal diseases. Brain. PMID 26598493
- Valente P et al. (2023) A Push-Pull Mechanism Between PRRT2 and β4-subunit Differentially Regulates Membrane Exposure and Biophysical Properties of NaV1.2 Sodium Channels. Mol Neurobiol. PMID 36441479
- Harris NJ et al. (2021) Biochemical Insight into Novel Rab-GEF Activity of the Mammalian TRAPPIII Complex. J Mol Biol. PMID 34229011
- Simó A et al. (2019) nPKCε Mediates SNAP-25 Phosphorylation of Ser-187 in Basal Conditions and After Synaptic Activity at the Neuromuscular Junction. Mol Neurobiol. PMID 30607888
- Gardella E et al. (2016) Benign infantile seizures and paroxysmal dyskinesia caused by an SCN8A mutation. Ann Neurol. PMID 26677014
- Gutman GA et al. (2005) International Union of Pharmacology. LIII. Nomenclature and molecular relationships of voltage-gated potassium channels. Pharmacol Rev. PMID 16382104s
- Kim DY et al. (2007) BACE1 regulates voltage-gated sodium channels and neuronal activity. Nat Cell Biol. PMID 17576410
- James TF et al. (2015) The Nav1.2 channel is regulated by GSK3. Biochim Biophys Acta. PMID 25615535
- Scruggs SB et al. (2016) PRKCE gene encoding protein kinase C-epsilon-Dual roles at sarcomeres and mitochondria in cardiomyocytes. Gene. PMID 27312950
- Zhang H et al. (2003) PIP(2) activates KCNQ channels, and its hydrolysis underlies receptor-mediated inhibition of M currents. Neuron. PMID 12670425
- Goldin AL et al. (2000) Nomenclature of voltage-gated sodium channels. Neuron. PMID 11144347
- Wayman GA et al. (2008) Calmodulin-kinases: modulators of neuronal development and plasticity. Neuron. PMID 18817731
- Wen H et al. (2002) Calmodulin is an auxiliary subunit of KCNQ2/3 potassium channels. J Neurosci. PMID 12223552
- Shavkunov AS et al. (2013) The fibroblast growth factor 14·voltage-gated sodium channel complex is a new target of glycogen synthase kinase 3 (GSK3). J Biol Chem. PMID 23640885
- Wang C et al. (2011) Identification of novel interaction sites that determine specificity between fibroblast growth factor homologous factors and voltage-gated sodium channels. J Biol Chem. PMID 21566136
- O'Brien JE et al. (2013) Sodium channel SCN8A (Nav1.6): properties and de novo mutations in epileptic encephalopathy and intellectual disability. Front Genet. PMID 24194747
- Loranger SS et al. (2002) SNAP-25 traffics to the plasma membrane by a syntaxin-independent mechanism. J Biol Chem. PMID 12114505
- Boczek NJ et al. (2016) Spectrum and Prevalence of CALM1-, CALM2-, and CALM3-Encoded Calmodulin Variants in Long QT Syndrome and Functional Characterization of a Novel Long QT Syndrome-Associated Calmodulin Missense Variant, E141G. Circ Cardiovasc Genet. PMID 26969752
- Franchi F et al. (2023) The intramembrane COOH-terminal domain of PRRT2 regulates voltage-dependent Na(+) channels. J Biol Chem. PMID 36958475
- Stelzl U et al. (2005) A human protein-protein interaction network: a resource for annotating the proteome. Cell. PMID 16169070
- Faux MC et al. (1997) Regulation of the AKAP79-protein kinase C interaction by Ca2+/Calmodulin. J Biol Chem. PMID 9202019
- Pan Y et al. (2020) S-Palmitoylation of the sodium channel Nav1.6 regulates its activity and neuronal excitability. J Biol Chem. PMID 32161114
- Wu X et al. (2021) Calmodulin Interactions with Voltage-Gated Sodium Channels. Int J Mol Sci. PMID 34575961
- Hoshi N et al. (2010) Interaction with AKAP79 modifies the cellular pharmacology of PKC. Mol Cell. PMID 20188672
- Wang JJ et al. (2016) KCNQ potassium channels in sensory system and neural circuits. Acta Pharmacol Sin. PMID 26687932
- Goetz R et al. (2009) Crystal structure of a fibroblast growth factor homologous factor (FHF) defines a conserved surface on FHFs for binding and modulation of voltage-gated sodium channels. J Biol Chem. PMID 19406745
- Wagnon JL et al. (2015) Recurrent and Non-Recurrent Mutations of SCN8A in Epileptic Encephalopathy. Front Neurol. PMID 26029160
- . PMID 31928904
- Wall ME et al. (1997) Motions of calmodulin characterized using both Bragg and diffuse X-ray scattering. Structure. PMID 9438860
- Howell VM et al. (2007) Evidence for a direct role of the disease modifier SCNM1 in splicing. Hum Mol Genet. PMID 17656373
- Heron SE et al. (2002) Sodium-channel defects in benign familial neonatal-infantile seizures. Lancet. PMID 12243921
- Gersbacher MT et al. (2010) Identification of BACE1 cleavage sites in human voltage-gated sodium channel beta 2 subunit. Mol Neurodegener. PMID 21182789
- Wadsworth PA et al. (2020) JAK2 regulates Nav1.6 channel function via FGF14(Y158) phosphorylation. Biochim Biophys Acta Mol Cell Res. PMID 32599005
- Pintacuda G et al. (2023) Protein interaction studies in human induced neurons indicate convergent biology underlying autism spectrum disorders. Cell Genom. PMID 36950384
- Ogino K et al. (2015) RING finger protein 121 facilitates the degradation and membrane localization of voltage-gated sodium channels. Proc Natl Acad Sci U S A. PMID 25691753
- Gilchrist J et al. (2013) Crystallographic insights into sodium-channel modulation by the β4 subunit. Proc Natl Acad Sci U S A. PMID 24297919
- Lau CG et al. (2010) SNAP-25 is a target of protein kinase C phosphorylation critical to NMDA receptor trafficking. J Neurosci. PMID 20053906
- Jenkins ML et al. (2020) The substrate specificity of the human TRAPPII complex's Rab-guanine nucleotide exchange factor activity. Commun Biol. PMID 33277614
- Reddy Chichili VP et al. (2013) Structural basis for the modulation of the neuronal voltage-gated sodium channel NaV1.6 by calmodulin. Sci Rep. PMID 23942337